MapMan bin: Solute transport > primary active transport > P-type ATPase superfamily > P4 family
Species: Dioscorea dumetorum
Database: MapMan bin assignment (PLAZA 5.0)
Identifier: 24.1.2.4
Parent bin: Solute transport > primary active transport > P-type ATPase superfamily
Child terms with annotated genes: Solute transport > primary active transport > P-type ATPase superfamily > P4 family > phospholipid flippase complex (27)

Solute transport > primary active transport > P-type ATPase superfamily > P4 family > phospholipid flippase complex (27):
DDU022G0001, DDU049G0317, DDU059G0131, DDU059G0245, DDU059G0269, DDU221G0003, DDU272G0087, DDU274G0157, DDU274G0489, DDU319G0005, DDU469G0036, DDU479G0080, DDU512G0050, DDU521G0317, DDU553G0010, DDU556G0263, DDU565G0068, DDU613G0322, DDU613G0392, DDU635G0013, DDU693G0497, DDU727G0013, DDU728G0001, DDU732G0001, DDU778G0004,
DDU800G0017, DDU802G0012
